Organism: Abyssicoccus albus. Proteins placed by automatic annotation (unreviewed entries).

Sub-pathway: (R,R)-butane-2,3-diol from pyruvate
Step 2 of 3: acetolactate decarboxylase (EC 4.1.1.5). Genes: EDD62_1390 (A0A3N5CGW1)
  (2S)-2-acetolactate + H(+) = (R)-acetoin + CO2 [RHEA:21580]

Pathway: (R,R)-butane-2,3-diol biosynthesis (polyol metabolism) in Abyssicoccus albus.
